Glycolysis in Francisella tularensis subsp. tularensis SCHU S4

Class: Carbohydrate degradation. Proteins placed by automatic annotation (unreviewed entries).

Sub-pathway: D-glyceraldehyde 3-phosphate and glycerone phosphate from D-glucose
Step 4 of 4: fructose-bisphosphate aldolase (EC 4.1.2.13). Genes: fbaB (FTT_1365c, Q5NF78)
  beta-D-fructose 1,6-bisphosphate = D-glyceraldehyde 3-phosphate + dihydroxyacetone phosphate [RHEA:14729]

Sub-pathway: pyruvate from D-glyceraldehyde 3-phosphate
Step 5 of 5: pyruvate kinase (EC 2.7.1.40). Genes: pyk (FTT_1366c, Q5NF77)
  pyruvate + ATP = phosphoenolpyruvate + ADP + H(+) [RHEA:18157]
